Fatty acid biosynthesis in Peterkaempfera bronchialis

Class: Lipid metabolism. Proteins placed by automatic annotation (unreviewed entries).

Member: beta-ketoacyl-[acyl-carrier-protein] synthase III (EC 2.3.1.180). Genes: fabH (C7M71_008355, A0A345SUP5), fabH (C7M71_012425, A0A345SWM4)
  malonyl-[ACP] + acetyl-CoA + H(+) = 3-oxobutanoyl-[ACP] + CO2 + CoA [RHEA:12080]
Member: 3-oxoacyl-[acyl-carrier-protein] reductase (EC 1.1.1.100). Genes: fabG (C7M71_024255, A0A345T246)
  a (3R)-hydroxyacyl-[ACP] + NADP(+) = a 3-oxoacyl-[ACP] + NADPH + H(+) [RHEA:17397]
Member: beta-ketoacyl-[acyl-carrier-protein] synthase I (EC 2.3.1.41); beta-ketoacyl-[acyl-carrier-protein] synthase II (EC 2.3.1.179). Genes: fabF (C7M71_008365, A0A345SUP7)
  a fatty acyl-[ACP] + malonyl-[ACP] + H(+) = a 3-oxoacyl-[ACP] + holo-[ACP] + CO2 [RHEA:22836]
  (9Z)-hexadecenoyl-[ACP] + malonyl-[ACP] + H(+) = 3-oxo-(11Z)-octadecenoyl-[ACP] + holo-[ACP] + CO2 [RHEA:55040]
Other members. Genes: acpP (C7M71_008360, A0A345SUP6), C7M71_028220 (A0A345T3Y6)
